(R,R)-butane-2,3-diol biosynthesis in Priestia koreensis

Class: Polyol metabolism. Proteins placed by automatic annotation (unreviewed entries).

Sub-pathway: (R,R)-butane-2,3-diol from pyruvate
Step 2 of 3: acetolactate decarboxylase (EC 4.1.1.5). Genes: AMD01_09095 (A0A0M0L597)
  (2S)-2-acetolactate + H(+) = (R)-acetoin + CO2 [RHEA:21580]
